Coenzyme F0 biosynthesis in Streptomyces chattanoogensis

Class: Cofactor biosynthesis. Proteins placed by automatic annotation (unreviewed entries).

Member: 5-amino-6-(D-ribitylamino)uracil--L-tyrosine 4-hydroxyphenyl transferase (EC 2.5.1.147); 7,8-didemethyl-8-hydroxy-5-deazariboflavin synthase (EC 4.3.1.32). Genes: fbiC (ADL29_33730, A0A0N0XU46)
  5-amino-6-(D-ribitylamino)uracil + L-tyrosine + S-adenosyl-L-methionine = 5-amino-5-(4-hydroxybenzyl)-6-(D-ribitylimino)-5,6-dihydrouracil + 2-iminoacetate + 5'-deoxyadenosine + L-methionine + H(+) [RHEA:55200]
  5-amino-5-(4-hydroxybenzyl)-6-(D-ribitylimino)-5,6-dihydrouracil + S-adenosyl-L-methionine = 7,8-didemethyl-8-hydroxy-5-deazariboflavin + 5'-deoxyadenosine + L-methionine + NH4(+) + H(+) [RHEA:55204]
